# Protein homeostasis > ubiquitin-proteasome system > 26S proteasome > 19S regulatory particle > ATPase components > regulatory component RPT4

Organism: Dioscorea dumetorum
Source: MapMan bin assignment (PLAZA 5.0)

Genes assigned to this bin (2):
- DDU512G0274
- DDU556G0817

Identifier: 19.2.5.2.1.4
Parent bin: Protein homeostasis > ubiquitin-proteasome system > 26S proteasome > 19S regulatory particle > ATPase components
